A KEGG organism pathway
Organism: Auxenochlorella protothecoides (Eukaryotes > Plants > Green algae > Trebouxiophyceae)
Derived from the reference map by orthology, which does not show that the pathway is active here.

Reaction sequence 1
1. Pyruvate + Thiamin diphosphate => 2-(alpha-Hydroxyethyl)thiamine diphosphate. Pyruvate + Thiamin diphosphate <=> 2-(alpha-Hydroxyethyl)thiamine diphosphate + CO2 (R00014, EC 1.2.4.1). Catalysed by pyruvate dehydrogenase E1 component subunit alpha: F751_4985, F751_5868; pyruvate dehydrogenase E1 component subunit beta: F751_1964, F751_3851.
2. 2-(alpha-Hydroxyethyl)thiamine diphosphate + Enzyme N6-(lipoyl)lysine <=> [Dihydrolipoyllysine-residue acetyltransferase] S-acetyldihydrolipoyllysine + Thiamin diphosphate (R03270, EC 1.2.4.1). Catalysed by pyruvate dehydrogenase E1 component subunit alpha: F751_4985, F751_5868; pyruvate dehydrogenase E1 component subunit beta: F751_1964, F751_3851.
3. [Dihydrolipoyllysine-residue acetyltransferase] S-acetyldihydrolipoyllysine => Acetyl-CoA + Enzyme N6-(dihydrolipoyl)lysine. Acetyl-CoA + Enzyme N6-(dihydrolipoyl)lysine <=> CoA + [Dihydrolipoyllysine-residue acetyltransferase] S-acetyldihydrolipoyllysine (R02569, EC 2.3.1.12). Catalysed by pyruvate dehydrogenase E2 component (dihydrolipoyllysine-residue acetyltransferase): F751_0647, F751_1664, F751_3504.
* Alternative to steps 1-3: Pyruvate => Acetyl-CoA. Pyruvate + CoA + NAD+ <=> Acetyl-CoA + CO2 + NADH + H+ (R00209, EC 1.2.1.104). Catalysed by pyruvate dehydrogenase E1 component subunit alpha: F751_4985, F751_5868; pyruvate dehydrogenase E1 component subunit beta: F751_1964, F751_3851; dihydrolipoyl dehydrogenase: F751_2610, F751_3854; pyruvate dehydrogenase E2 component (dihydrolipoyllysine-residue acetyltransferase): F751_0647, F751_1664, F751_3504.
4. Enzyme N6-(dihydrolipoyl)lysine <=> Enzyme N6-(lipoyl)lysine. Enzyme N6-(dihydrolipoyl)lysine + NAD+ <=> Enzyme N6-(lipoyl)lysine + NADH + H+ (R07618, EC 1.8.1.4). Catalysed by dihydrolipoyl dehydrogenase: F751_2610, F751_3854.

Reaction sequence 2
1. Octanoyl-[acp] => [Lipoyl-carrier protein E2]-N6-octanoyl-L-lysine. Octanoyl-[acp] + Lipoyl-carrier protein E2 <=> [Lipoyl-carrier protein E2]-N6-octanoyl-L-lysine + Acyl-carrier protein (R12427, EC 2.3.1.181). Catalysed by lipoyl(octanoyl) transferase: F751_2461.
2. [Lipoyl-carrier protein E2]-N6-octanoyl-L-lysine => Enzyme N6-(dihydrolipoyl)lysine. [Lipoyl-carrier protein E2]-N6-octanoyl-L-lysine + [Fe-S] cluster scaffold protein carrying a [4Fe-4S]2+ cluster + 2 S-Adenosyl-L-methionine + 2 Reduced [2Fe-2S] ferredoxin + 8 H+ <=> Enzyme N6-(dihydrolipoyl)lysine + [Fe-S] cluster scaffold protein + 2 Hydrogen sulfide + 4 Fe2+ + 2 L-Methionine + 2 5'-Deoxyadenosine + 2 Oxidized [2Fe-2S] ferredoxin (R12423, EC 2.8.1.8). Catalysed by lipoyl synthase: F751_2918, F751_5188.
3. From the substrate of step 1: Octanoyl-[acp] => [Glycine cleavage system H]-N6-octanoyl-L-lysine. Octanoyl-[acp] + Glycine cleavage system H <=> [Glycine cleavage system H]-N6-octanoyl-L-lysine + Acyl-carrier protein (R12428, EC 2.3.1.181). Catalysed by lipoyl(octanoyl) transferase: F751_2461; lipoyl(octanoyl) transferase 2: F751_0955.
4. [Glycine cleavage system H]-N6-octanoyl-L-lysine => Dihydrolipoylprotein. [Glycine cleavage system H]-N6-octanoyl-L-lysine + [Fe-S] cluster scaffold protein carrying a [4Fe-4S]2+ cluster + 2 S-Adenosyl-L-methionine + 2 Reduced [2Fe-2S] ferredoxin + 8 H+ <=> Dihydrolipoylprotein + [Fe-S] cluster scaffold protein + 2 Hydrogen sulfide + 4 Fe2+ + 2 L-Methionine + 2 5'-Deoxyadenosine + 2 Oxidized [2Fe-2S] ferredoxin (R12424, EC 2.8.1.8). Catalysed by lipoyl synthase: F751_2918, F751_5188.

Reaction sequence 3
1. Glycine + Lipoylprotein <=> [Protein]-S8-aminomethyldihydrolipoyllysine + CO2 (R03425, EC 1.4.4.2). Catalysed by glycine cleavage system P protein (glycine dehydrogenase): F751_2544.
2. [Protein]-S8-aminomethyldihydrolipoyllysine + Tetrahydrofolate <=> Dihydrolipoylprotein + 5,10-Methylenetetrahydrofolate + Ammonia (R04125, EC 2.1.2.10). Catalysed by glycine cleavage system T protein (aminomethyltransferase): F751_6818.
3. Dihydrolipoylprotein <=> Lipoylprotein. Dihydrolipoylprotein + NAD+ <=> Lipoylprotein + NADH + H+ (R03815, EC 1.8.1.4). Catalysed by dihydrolipoyl dehydrogenase: F751_2610, F751_3854.
4. From the substrate of step 2: Glycine + Tetrahydrofolate => Ammonia + 5,10-Methylenetetrahydrofolate. Glycine + Tetrahydrofolate + NAD+ <=> 5,10-Methylenetetrahydrofolate + Ammonia + CO2 + NADH + H+ (R01221, EC 1.4.1.27). Catalysed by glycine cleavage system P protein (glycine dehydrogenase): F751_2544; dihydrolipoyl dehydrogenase: F751_2610, F751_3854; glycine cleavage system T protein (aminomethyltransferase): F751_6818; glycine cleavage system H protein: F751_7012.

Further reactions
* Links Enzyme N6-(dihydrolipoyl)lysine + 2-Methylpropanoyl-CoA and [Dihydrolipoyllysine-residue (2-methylpropanoyl)transferase] S-(2-methylpropanoyl)dihydrolipoyllysine. 2-Methylpropanoyl-CoA + Enzyme N6-(dihydrolipoyl)lysine <=> CoA + [Dihydrolipoyllysine-residue (2-methylpropanoyl)transferase] S-(2-methylpropanoyl)dihydrolipoyllysine (R02662, EC 2.3.1.168). Catalysed by 2-oxoisovalerate dehydrogenase E2 component (dihydrolipoyl transacylase): F751_1721.
* Links Enzyme N6-(dihydrolipoyl)lysine + (S)-2-Methylbutanoyl-CoA and [Dihydrolipoyllysine-residue (2-methylpropanoyl)transferase] S-(2-methylbutanoyl)dihydrolipoyllysine. (S)-2-Methylbutanoyl-CoA + Enzyme N6-(dihydrolipoyl)lysine <=> CoA + [Dihydrolipoyllysine-residue (2-methylpropanoyl)transferase] S-(2-methylbutanoyl)dihydrolipoyllysine (R03174, EC 2.3.1.168). Catalysed by 2-oxoisovalerate dehydrogenase E2 component (dihydrolipoyl transacylase): F751_1721.
* Links Enzyme N6-(dihydrolipoyl)lysine + 3-Methylbutanoyl-CoA and [Dihydrolipoyllysine-residue (2-methylpropanoyl)transferase] S-(3-methylbutanoyl)dihydrolipoyllysine. 3-Methylbutanoyl-CoA + Enzyme N6-(dihydrolipoyl)lysine <=> CoA + [Dihydrolipoyllysine-residue (2-methylpropanoyl)transferase] S-(3-methylbutanoyl)dihydrolipoyllysine (R04097, EC 2.3.1.168). Catalysed by 2-oxoisovalerate dehydrogenase E2 component (dihydrolipoyl transacylase): F751_1721.
* 2-Oxoglutarate + Thiamin diphosphate => 3-Carboxy-1-hydroxypropyl-ThPP. 2-Oxoglutarate + Thiamin diphosphate <=> 3-Carboxy-1-hydroxypropyl-ThPP + CO2 (R00621, EC 1.2.4.2). Catalysed by 2-oxoglutarate dehydrogenase E1 component: F751_5431.
* 3-Carboxy-1-hydroxypropyl-ThPP + Enzyme N6-(lipoyl)lysine <=> [Dihydrolipoyllysine-residue succinyltransferase] S-succinyldihydrolipoyllysine + Thiamin diphosphate (R03316, EC 1.2.4.2). Catalysed by 2-oxoglutarate dehydrogenase E1 component: F751_5431.
* Links Thiamin diphosphate + 3-Methyl-2-oxobutanoic acid and 2-Methyl-1-hydroxypropyl-ThPP. 3-Methyl-2-oxobutanoic acid + Thiamin diphosphate <=> 2-Methyl-1-hydroxypropyl-ThPP + CO2 (R07599, EC 1.2.4.4). Catalysed by 2-oxoisovalerate dehydrogenase E1 component subunit alpha: F751_1234; 2-oxoisovalerate dehydrogenase E1 component subunit beta: F751_4000.
* Links 2-Methyl-1-hydroxypropyl-ThPP + Enzyme N6-(lipoyl)lysine and Thiamin diphosphate + [Dihydrolipoyllysine-residue (2-methylpropanoyl)transferase] S-(2-methylpropanoyl)dihydrolipoyllysine. 2-Methyl-1-hydroxypropyl-ThPP + Enzyme N6-(lipoyl)lysine <=> [Dihydrolipoyllysine-residue (2-methylpropanoyl)transferase] S-(2-methylpropanoyl)dihydrolipoyllysine + Thiamin diphosphate (R07600, EC 1.2.4.4). Catalysed by 2-oxoisovalerate dehydrogenase E1 component subunit alpha: F751_1234; 2-oxoisovalerate dehydrogenase E1 component subunit beta: F751_4000.
* Links Thiamin diphosphate + 4-Methyl-2-oxopentanoate and 3-Methyl-1-hydroxybutyl-ThPP. 4-Methyl-2-oxopentanoate + Thiamin diphosphate <=> 3-Methyl-1-hydroxybutyl-ThPP + CO2 (R07601, EC 1.2.4.4). Catalysed by 2-oxoisovalerate dehydrogenase E1 component subunit alpha: F751_1234; 2-oxoisovalerate dehydrogenase E1 component subunit beta: F751_4000.
* Links 3-Methyl-1-hydroxybutyl-ThPP + Enzyme N6-(lipoyl)lysine and Thiamin diphosphate + [Dihydrolipoyllysine-residue (2-methylpropanoyl)transferase] S-(3-methylbutanoyl)dihydrolipoyllysine. 3-Methyl-1-hydroxybutyl-ThPP + Enzyme N6-(lipoyl)lysine <=> [Dihydrolipoyllysine-residue (2-methylpropanoyl)transferase] S-(3-methylbutanoyl)dihydrolipoyllysine + Thiamin diphosphate (R07602, EC 1.2.4.4). Catalysed by 2-oxoisovalerate dehydrogenase E1 component subunit alpha: F751_1234; 2-oxoisovalerate dehydrogenase E1 component subunit beta: F751_4000.
* Links Thiamin diphosphate + (S)-3-Methyl-2-oxopentanoic acid and 2-Methyl-1-hydroxybutyl-ThPP. (S)-3-Methyl-2-oxopentanoic acid + Thiamin diphosphate <=> 2-Methyl-1-hydroxybutyl-ThPP + CO2 (R07603, EC 1.2.4.4). Catalysed by 2-oxoisovalerate dehydrogenase E1 component subunit alpha: F751_1234; 2-oxoisovalerate dehydrogenase E1 component subunit beta: F751_4000.
* Links 2-Methyl-1-hydroxybutyl-ThPP + Enzyme N6-(lipoyl)lysine and Thiamin diphosphate + [Dihydrolipoyllysine-residue (2-methylpropanoyl)transferase] S-(2-methylbutanoyl)dihydrolipoyllysine. 2-Methyl-1-hydroxybutyl-ThPP + Enzyme N6-(lipoyl)lysine <=> [Dihydrolipoyllysine-residue (2-methylpropanoyl)transferase] S-(2-methylbutanoyl)dihydrolipoyllysine + Thiamin diphosphate (R07604, EC 1.2.4.4). Catalysed by 2-oxoisovalerate dehydrogenase E1 component subunit alpha: F751_1234; 2-oxoisovalerate dehydrogenase E1 component subunit beta: F751_4000.
* [Dihydrolipoyllysine-residue succinyltransferase] S-glutaryldihydrolipoyllysine => Enzyme N6-(dihydrolipoyl)lysine + Glutaryl-CoA. Glutaryl-CoA + Enzyme N6-(dihydrolipoyl)lysine <=> CoA + [Dihydrolipoyllysine-residue succinyltransferase] S-glutaryldihydrolipoyllysine (R02571, EC 2.3.1.61). Catalysed by 2-oxoglutarate dehydrogenase E2 component (dihydrolipoamide succinyltransferase): F751_1292.
* [Dihydrolipoyllysine-residue succinyltransferase] S-succinyldihydrolipoyllysine => Succinyl-CoA + Enzyme N6-(dihydrolipoyl)lysine. Succinyl-CoA + Enzyme N6-(dihydrolipoyl)lysine <=> CoA + [Dihydrolipoyllysine-residue succinyltransferase] S-succinyldihydrolipoyllysine (R02570, EC 2.3.1.61). Catalysed by 2-oxoglutarate dehydrogenase E2 component (dihydrolipoamide succinyltransferase): F751_1292.

Compounds on the reference map, across all species
CO2; Ammonia; Pyruvate; Acetyl-CoA; 2-Oxoglutarate; Glycine; Thiamin diphosphate; Succinyl-CoA; Tetrahydrofolate; 3-Methyl-2-oxobutanoic acid; 5,10-Methylenetetrahydrofolate; 4-Methyl-2-oxopentanoate; 2-Oxoadipate; Glutaryl-CoA; 2-Methylpropanoyl-CoA; (S)-3-Methyl-2-oxopentanoic acid; [Protein]-S8-aminomethyldihydrolipoyllysine; Octanoyl-CoA; Lipoylprotein; Dihydrolipoate; 3-Methylbutanoyl-CoA; Dihydrolipoylprotein; 2-(alpha-Hydroxyethyl)thiamine diphosphate; 3-Carboxy-1-hydroxypropyl-ThPP; Octanoyl-[acp]; [Dihydrolipoyllysine-residue succinyltransferase] S-glutaryldihydrolipoyllysine; Octanoic acid; Enzyme N6-(lipoyl)lysine; Enzyme N6-(dihydrolipoyl)lysine; 3-Methyl-1-hydroxybutyl-ThPP; [Dihydrolipoyllysine-residue (2-methylpropanoyl)transferase] S-(3-methylbutanoyl)dihydrolipoyllysine; 2-Methyl-1-hydroxypropyl-ThPP; [Dihydrolipoyllysine-residue (2-methylpropanoyl)transferase] S-(2-methylpropanoyl)dihydrolipoyllysine; 2-Methyl-1-hydroxybutyl-ThPP; [Dihydrolipoyllysine-residue (2-methylpropanoyl)transferase] S-(2-methylbutanoyl)dihydrolipoyllysine; (S)-2-Methylbutanoyl-CoA; Lipoyl-AMP; (R)-Lipoate; [Dihydrolipoyllysine-residue succinyltransferase] S-succinyldihydrolipoyllysine; [Dihydrolipoyllysine-residue acetyltransferase] S-acetyldihydrolipoyllysine; [Glycine cleavage system H]-N6-octanoyl-L-lysine; [Lipoyl-carrier protein E2]-N6-octanoyl-L-lysine; Dihydrolipoyl-AMP; 4-Carboxy-1-hydroxybutyryl-ThPP

The pathway described above: Lipoic acid metabolism - Auxenochlorella protothecoides
KEGG pathway apro00785
Class: Metabolism > Metabolism of cofactors and vitamins

Modules complete in this genome
* Glycine cleavage system (M00621)
* Pyruvate oxidation, pyruvate => acetyl-CoA (M00307)
* Lipoic acid biosynthesis, plants and bacteria, octanoyl-ACP => dihydrolipoyl-E2/H (M00881)
* Lipoic acid biosynthesis, eukaryotes, octanoyl-ACP => dihydrolipoyl-H (M00882)

Related pathways
* Citrate cycle (TCA cycle); Fatty acid biosynthesis; Glycine, serine and threonine metabolism; Valine, leucine and isoleucine degradation; Lysine degradation; Pyruvate metabolism
